MapMan bin: Amino acid metabolism > biosynthesis > pyruvate family > alanine > alanine aminotransferase
Species: Durio zibethinus
Database: MapMan bin assignment (PLAZA 5.0)
Identifier: 4.1.3.1.1
Parent bin: Amino acid metabolism > biosynthesis > pyruvate family > alanine

Genes assigned to this bin (3):
- Duzib192G0338
- Duzib192G0538
- Duzib235G0453
